Vesicle trafficking > ER export trafficking > Coat protein II (COPII) coatomer machinery > coat protein complex > Sec23/24 cargo adaptor subcomplex > component Sec24
Asparagus officinalis, MapMan bin assignment (PLAZA 5.0)

Identifier: 22.1.1.1.3.2
Parent bin: Vesicle trafficking > ER export trafficking > Coat protein II (COPII) coatomer machinery > coat protein complex > Sec23/24 cargo adaptor subcomplex

Genes assigned to this bin (3):
- evm.TU.AsparagusV1_06.620.V1.1
- evm.TU.AsparagusV1_01.2775.V1.1
- evm.TU.AsparagusV1_10.531.V1.1
